MapMan bin: Protein homeostasis > autophagy > phagophore expansion > membrane shuttling > ATG9-transport factor (ATG27)
Species: Panicum hallii
Database: MapMan bin assignment (PLAZA 5.0)
Identifier: 19.3.3.5.2
Parent bin: Protein homeostasis > autophagy > phagophore expansion > membrane shuttling

Genes assigned to this bin (1):
- Pahal.9G499600
